# Phosphotransferase system (PTS) - Corynebacterium renale
KEGG pathway crl02060
Organism: Corynebacterium renale (Prokaryotes > Bacteria > Actinomycetota > Corynebacterium)
Projected from a reference pathway through KEGG orthologs, so not all of it need apply to this organism.
Class: Environmental Information Processing > Membrane transport

Interactions and regulation (reference wiring, genes placed by orthology):
- ptsI activates ptsH by phosphorylation.
- ptsH activates ptsG and the complex of ulaA + rmpA by phosphorylation.
- ptsG is linked to Arbutin 6-phosphate/Salicin 6-phosphate (relation type not given).
- The complex of ulaA + rmpA is linked to L-Ascorbate 6-phosphate (relation type not given).
- ptsH activates PtsF by phosphorylation.
- Arbutin/Salicin is linked to ptsG (relation type not given).
- Ascorbate is linked to the complex of ulaA + rmpA (relation type not given).

Genes:
- ptsI (NCTC7448_02081): phosphoenolpyruvate-protein phosphotransferase [K08483; EC 2.7.3.9]
- ptsH (NCTC7448_02084): Phosphocarrier protein HPr [K02784]
- ptsG (NCTC7448_00444): PTS system, glucose-specific IIABC component [K02757; EC 2.7.1.-]
- rmpA (NCTC7448_00631): phosphotransferase system (PTS), putative ribitol/mannitol-specific enzyme IIAB component [K02821; EC 2.7.1.194]
- ulaA (NCTC7448_00630): PTS system ascorbate-specific transporter subunit IIC [K03475]
- PtsF (NCTC7448_02083): phosphotransferase system, fructose-specific IIC component [K02770; EC 2.7.1.202]
